# Nutrient uptake > transition metal homeostasis > regulation > bHLH-IVc-class transcriptional regulator (PRI1) of transient metal homeostasis

Organism: Solanum lycopersicum
Source: MapMan bin assignment (MapMan store resource 539)

Genes assigned to this bin (5):
LOC101247632 LOC101248331 LOC101259956 LOC101264073 LOC101265602

Identifier: 25.4.2.8
Parent bin: Nutrient uptake > transition metal homeostasis > regulation
